Virion - Herpesvirus - Alligator mississippiensis (American alligator)
KEGG pathway amj03266
Organism: Alligator mississippiensis (American alligator) (Eukaryotes > Animals > Reptiles > Crocodylia)
Genes are placed on KEGG's reference pathway by orthology. The organism may not use every step.
Class: Genetic Information Processing > Information processing in viruses

Genes
- IDE (102565114): insulysin [K01408; EC 3.4.24.56]
- NECTIN1 (102576345): nectin cell adhesion molecule 1 [K06081]
- ITGA5 (102563393): integrin subunit alpha 5 [K06484]
- ITGB3 (102570288): integrin subunit beta 3 [K06493]
- NECTIN2 (102571136): nectin cell adhesion molecule 2 [K06531]
- IGF2R (102561234): insulin like growth factor 2 receptor [K06564]
